# Limosilactobacillus mucosae L1

Carbohydrate-active enzymes of this genome, by CAZy family (locus or protein name [GenBank protein]).
Taxonomy ID: 97478
Lineage: cellular organisms; Bacteria; Bacillati; Bacillota; Bacilli; Lactobacillales; Lactobacillaceae; Limosilactobacillus
Glycoside Hydrolases (GH) in 23 proteins; GlycosylTransferases (GT) in 32 proteins; Carbohydrate Esterases (CE) in 2 proteins; Carbohydrate-Binding Modules (CBM) in 9 proteins

GH2 (1): G8B17_00885 [UNL60969.1]
GH3 (1): G8B17_01735 [UNL61118.1]
GH8 (1): G8B17_05200 [UNL61722.1]
GH13 (1): G8B17_09660 (GtfA) [UNL62480.1]
GH25 (3): G8B17_06520 [UNL61923.1]; G8B17_04370 [UNL61581.1]; G8B17_04320 [UNL61572.1]
GH31 (1): G8B17_09145 [UNL62381.1]
GH32 (1): G8B17_08865 [UNL62333.1]
GH36 (1): G8B17_09525 [UNL62455.1]
GH42 (2): G8B17_01510 [UNL61081.1]; G8B17_01745 [UNL61120.1]
GH43+CBM91 (1): G8B17_04835 [UNL61666.1]
GH51 (1): G8B17_04820 [UNL61663.1]
GH65 (1): G8B17_06315 [UNL61893.1]
GH73 (4): G8B17_07605 [UNL62118.1]; G8B17_05045 [UNL61699.1]; G8B17_08310 [UNL62232.1]; G8B17_07955 [UNL62178.1]
GH73+CBM50+CBM50+CBM50+CBM50+CBM50 (1): G8B17_09670 [UNL62482.1]
GH120 (1): G8B17_01710 [UNL61113.1]
GHnc (1): G8B17_04305 [UNL61569.1]
GT1 (2): G8B17_00580 (fragment) [UNL60925.1]; G8B17_00575 (fragment) [UNL60924.1]
GT2 (7): G8B17_05195 [UNL62565.1]; G8B17_05920 (fragment) [UNL61823.1]; G8B17_05915 (fragment) [UNL61822.1]; G8B17_07985 [UNL62184.1]; G8B17_00550 [UNL60919.1]; G8B17_00595 [UNL60928.1]; G8B17_07935 [UNL62175.1]
GT4 (8): G8B17_08195 [UNL62213.1]; G8B17_07580 (GtfA) [UNL62114.1]; G8B17_00320 [UNL60877.1]; G8B17_06150 (fragment) [UNL61864.1]; G8B17_08200 [UNL62214.1]; G8B17_06155 (fragment) [UNL62582.1]; G8B17_00535 [UNL60916.1]; G8B17_00315 [UNL60876.1]
GT8 (4): G8B17_07575 (GtfB) [UNL62113.1]; G8B17_06125 [UNL61860.1]; G8B17_07065 [UNL62022.1]; G8B17_07060 [UNL62021.1]
GT28 (1): G8B17_02965 (MurG) [UNL61325.1]
GT32 (1): G8B17_07990 [UNL62185.1]
GT51 (2): G8B17_07465 [UNL62096.1]; G8B17_06200 [UNL61870.1]
GT111 (1): G8B17_08010 [UNL62189.1]
GT113 (1): G8B17_07995 [UNL62186.1]
GT119 (2): G8B17_03115 [UNL61355.1]; G8B17_02050 [UNL61176.1]
GT125 (1): G8B17_08005 [UNL62188.1]
GTnc (2): G8B17_00545 [UNL60918.1]; G8B17_00560 [UNL60921.1]
CE4 (1): G8B17_04840 [UNL61667.1]
CE20 (1): G8B17_04830 [UNL61665.1]
CBM34+GH13 (1): G8B17_07890 [UNL62167.1]
CBM50 (5): G8B17_01570 [UNL62511.1]; G8B17_09180 [UNL62621.1]; G8B17_07790 [UNL62152.1]; G8B17_03745 [UNL61467.1]; G8B17_07780 [UNL62150.1]
CBM50+CBM50 (1): G8B17_03070 [UNL61346.1]